IMP biosynthesis via salvage pathway in Fuscovulum blasticum DSM 2131

Class: Purine metabolism. Proteins placed by automatic annotation (unreviewed entries).

Sub-pathway: IMP from hypoxanthine
Step 1 of 1: hypoxanthine phosphoribosyltransferase (EC 2.4.2.8). Genes: hpt (C5F44_06540, A0A2T4JAN2)
  GMP + diphosphate = guanine + 5-phospho-alpha-D-ribose 1-diphosphate [RHEA:25424]
  IMP + diphosphate = hypoxanthine + 5-phospho-alpha-D-ribose 1-diphosphate [RHEA:17973]
